One subsystem of AGORA2 Clostridium boliviensis ERR171272, a genome-scale metabolic model of Clostridium boliviensis ERR171272, version 2.01: 138 reactions and 117 genes.

1. Demand for ATP, Cytosolic
   ATP + H2O -> ADP + H+ + phosphate  (cytosol)

2. DNA replication
   -> DNA replication  (cytosol)
   Genes: unknown gene and ERR171272.contigs.RAST.CDS.5158 and unknown gene and (ERR171272.contigs.RAST.CDS.2718 or ERR171272.contigs.RAST.CDS.3747) and (ERR171272.contigs.RAST.CDS.2078 or ERR171272.contigs.RAST.CDS.1669) and ERR171272.contigs.RAST.CDS.1396 and ERR171272.contigs.RAST.CDS.4226 and (ERR171272.contigs.RAST.CDS.5992 or ERR171272.contigs.RAST.CDS.474) and unknown gene and ERR171272.contigs.RAST.CDS.1046 and ERR171272.contigs.RAST.CDS.2002 and ERR171272.contigs.RAST.CDS.2073 and (ERR171272.contigs.RAST.CDS.6191 or ERR171272.contigs.RAST.CDS.773) and ERR171272.contigs.RAST.CDS.4227 and ERR171272.contigs.RAST.CDS.5919 and unknown gene and (ERR171272.contigs.RAST.CDS.1443 or ERR171272.contigs.RAST.CDS.3695) and (ERR171272.contigs.RAST.CDS.1667 or ERR171272.contigs.RAST.CDS.2079) and (ERR171272.contigs.RAST.CDS.6223 or ERR171272.contigs.RAST.CDS.429 or ERR171272.contigs.RAST.CDS.606 or ERR171272.contigs.RAST.CDS.472) and ERR171272.contigs.RAST.CDS.4992 and (ERR171272.contigs.RAST.CDS.1597 or ERR171272.contigs.RAST.CDS.4567) and ERR171272.contigs.RAST.CDS.2074 and unknown gene

3. Protein biosynthesis
   -> Protein biosynthesis  (cytosol)
   Genes: ERR171272.contigs.RAST.CDS.3676 and ERR171272.contigs.RAST.CDS.5870 and ERR171272.contigs.RAST.CDS.3548 and ERR171272.contigs.RAST.CDS.597 and ERR171272.contigs.RAST.CDS.3555 and ERR171272.contigs.RAST.CDS.3560 and ERR171272.contigs.RAST.CDS.2226 and ERR171272.contigs.RAST.CDS.4811 and ERR171272.contigs.RAST.CDS.6349 and ERR171272.contigs.RAST.CDS.3092 and ERR171272.contigs.RAST.CDS.3544 and ERR171272.contigs.RAST.CDS.3571 and ERR171272.contigs.RAST.CDS.3546 and ERR171272.contigs.RAST.CDS.5897 and ERR171272.contigs.RAST.CDS.4282 and ERR171272.contigs.RAST.CDS.6031 and ERR171272.contigs.RAST.CDS.684 and ERR171272.contigs.RAST.CDS.3553 and ERR171272.contigs.RAST.CDS.178 and ERR171272.contigs.RAST.CDS.6224 and ERR171272.contigs.RAST.CDS.1310 and ERR171272.contigs.RAST.CDS.3547 and ERR171272.contigs.RAST.CDS.3542 and ERR171272.contigs.RAST.CDS.3552 and ERR171272.contigs.RAST.CDS.5164 and ERR171272.contigs.RAST.CDS.1288 and ERR171272.contigs.RAST.CDS.531 and ERR171272.contigs.RAST.CDS.3543 and ERR171272.contigs.RAST.CDS.3549 and ERR171272.contigs.RAST.CDS.5107 and ERR171272.contigs.RAST.CDS.3105 and ERR171272.contigs.RAST.CDS.596 and ERR171272.contigs.RAST.CDS.3557 and ERR171272.contigs.RAST.CDS.5901 and ERR171272.contigs.RAST.CDS.2266 and unknown gene and ERR171272.contigs.RAST.CDS.3541 and ERR171272.contigs.RAST.CDS.2227 and ERR171272.contigs.RAST.CDS.3540 and ERR171272.contigs.RAST.CDS.3569 and (ERR171272.contigs.RAST.CDS.928 or ERR171272.contigs.RAST.CDS.1308) and ERR171272.contigs.RAST.CDS.5917 and ERR171272.contigs.RAST.CDS.3550 and ERR171272.contigs.RAST.CDS.6032 and ERR171272.contigs.RAST.CDS.3470 and ERR171272.contigs.RAST.CDS.756 and ERR171272.contigs.RAST.CDS.5871 and ERR171272.contigs.RAST.CDS.3556 and unknown gene and ERR171272.contigs.RAST.CDS.1309 and ERR171272.contigs.RAST.CDS.1399 and ERR171272.contigs.RAST.CDS.6222 and ERR171272.contigs.RAST.CDS.2660 and ERR171272.contigs.RAST.CDS.3558 and ERR171272.contigs.RAST.CDS.3551 and unknown gene and ERR171272.contigs.RAST.CDS.180 and ERR171272.contigs.RAST.CDS.618 and ERR171272.contigs.RAST.CDS.4703 and ERR171272.contigs.RAST.CDS.6305 and ERR171272.contigs.RAST.CDS.3559 and ERR171272.contigs.RAST.CDS.3545 and ERR171272.contigs.RAST.CDS.3567 and (ERR171272.contigs.RAST.CDS.6340 or ERR171272.contigs.RAST.CDS.1306 or ERR171272.contigs.RAST.CDS.683) and ERR171272.contigs.RAST.CDS.2324 and unknown genes and ERR171272.contigs.RAST.CDS.5906 and ERR171272.contigs.RAST.CDS.1643 and (ERR171272.contigs.RAST.CDS.1168 or ERR171272.contigs.RAST.CDS.592) and ERR171272.contigs.RAST.CDS.3568 and ERR171272.contigs.RAST.CDS.2232 and ERR171272.contigs.RAST.CDS.6350 and ERR171272.contigs.RAST.CDS.584 and ERR171272.contigs.RAST.CDS.3471 and ERR171272.contigs.RAST.CDS.598 and ERR171272.contigs.RAST.CDS.3554

4. RNA transcription
   -> RNA transcription  (cytosol)
   Genes: ERR171272.contigs.RAST.CDS.806 and ERR171272.contigs.RAST.CDS.5898 and ERR171272.contigs.RAST.CDS.1598 and ERR171272.contigs.RAST.CDS.3462 and ERR171272.contigs.RAST.CDS.1962 and ERR171272.contigs.RAST.CDS.2063 and (ERR171272.contigs.RAST.CDS.5991 or ERR171272.contigs.RAST.CDS.4245 or ERR171272.contigs.RAST.CDS.4032) and ERR171272.contigs.RAST.CDS.3570 and ERR171272.contigs.RAST.CDS.3461 and ERR171272.contigs.RAST.CDS.3623 and unknown genes and ERR171272.contigs.RAST.CDS.390

Boundary reactions, cytosol, leaves the system: 4-Hydroxy-benzyl alcohol; 5-deoxyribose; Hydroquinone.

Boundary reactions, cytosol, both ways: 4,5-dihydroxy-2,3-pentanedione; Produced biomass; Peptidoglycan polymer (n-1 subunits).

Boundary reactions, extracellular space, both ways: meso-2,6-Diaminoheptanedioate; L-cysteate(1-); Acetate; Acetaldehyde; N-acetyl-D-glucosamine; Adenosylcobalamin; D-alanine; L-alanine; L-alanyl-L-aspartate; L-alanyl-L-glutamine; L-alanyl-L-glutamate; L-alanylglycine; L-alanyl-L-histidine; L-alanyl-L-leucine; L-alanyl-L-threonine; L-arabinose; Arabinotriose; Arbutin; L-arginine; Arsenobetaine; (R)-3-hydroxybutyrate; Biotin; butanesulfonate; calcium(2+); Cob(I)alamin; Cob(II)alamin; Cadmium; cellobiose; L-cysteinylglycine; Chloride; Carbon dioxide; Co2+; chromate; Cu2+; L-cysteine; Dextrin; 2-deoxy-D-ribose; Ethanolamine; ethanesulfonate; Ethanol; Fe2+; Fe3+; Ferrichrome; Folate; Formate; D-Fructose; Fumarate; D-Galactose; galactitol; D-Glucosamine; D-glucose; L-glutamine; L-glutamate; Glycine; Glycyl-L-asparagine; Glycyl-L-aspartate; glycine betaine; Glycerol 3-phosphate; Gly-Cys; Glycyl-L-glutamine; Glycyl-L-glutamate; Glycylleucine; Glycyl-L-methionine; Glycylphenylalanine; Glycylproline; Glycyl-L-tyrosine; proton; Hydrogen; Water; Hydrogen sulfide; hexanesulfonate; Hg2+; Hypoxanthine; L-isoleucine; Indole; Isethionic acid; potassium; Lactose; L-leucine; Maltose; Maltohexaose; maltotriose; D-Mannose; D-Methionine; L-methionine; L-methionyl-L-alanine; L-methionine-R-sulfoxide; L-Methionine Sulfoxide; magnesium; Mn2+; D-Mannitol; Molybdate; 3-(n-Morpholino)Propanesulfonic Acid; Menaquinone 7; methanesulfonate; Sodium; Ammonium; NMN; O2; octadecanoate (n-C18:0); Ornithine; Lead; L-phenylalanine; Protoheme; hydrogenphosphate; (R)-Pantothenate; L-proline; Putrescine; D-ribose; Riboflavin; Salicin; D-glucitol; D-serine; L-serine; sulfate; Spermidine; Succinate; Sucrose; sulfoacetate; Taurine; Thymidine; Trehalose; L-tyrosine; uracil; L-valine; Xanthine; aldehydo-D-xylose; Zinc.

Subsystem: Exchange/demand reaction